A KEGG organism pathway
Organism: Tenacibaculum vairaonense (Prokaryotes > Bacteria > Bacteroidota > Tenacibaculum)
Derived from the reference map by orthology, which does not show that the pathway is active here.
Only part of this genome's gene assignments is listed here.

Reactions:
* UDP-alpha-D-galactose <=> UDP-glucose. UDP-glucose <=> UDP-alpha-D-galactose (R00291, EC 5.1.3.2). Catalysed by UDP-glucose 4-epimerase: galE (T19A02B_1497).
* D-Tagatose 6-phosphate <=> D-Tagatose 1,6-bisphosphate. D-Tagatose 6-phosphate + ATP <=> D-Tagatose 1,6-bisphosphate + ADP (R03236, EC 2.7.1.11). Catalysed by 6-phosphofructokinase 1: pfkA (T19A02B_1837).
* D-Tagatose 6-phosphate <=> D-Tagatose 1,6-bisphosphate. CTP + D-Tagatose 6-phosphate <=> CDP + D-Tagatose 1,6-bisphosphate (R03237, EC 2.7.1.11). Catalysed by 6-phosphofructokinase 1: pfkA.
* D-Tagatose 6-phosphate <=> D-Tagatose 1,6-bisphosphate. UTP + D-Tagatose 6-phosphate <=> UDP + D-Tagatose 1,6-bisphosphate (R03238, EC 2.7.1.11). Catalysed by 6-phosphofructokinase 1: pfkA.
* D-Tagatose 6-phosphate <=> D-Tagatose 1,6-bisphosphate. ITP + D-Tagatose 6-phosphate <=> IDP + D-Tagatose 1,6-bisphosphate (R03239, EC 2.7.1.11). Catalysed by 6-phosphofructokinase 1: pfkA.
* Lactose => alpha-D-Glucose + D-Galactose. Lactose + H2O <=> alpha-D-Glucose + D-Galactose (R01678, EC 3.2.1.23). Catalysed by beta-galactosidase: lacZ (T19A02B_1383).
* Galactan => D-Galactose. Galactan + H2O <=> D-Galactose + Galactan (R01105, EC 3.2.1.23). Catalysed by beta-galactosidase: lacZ.
* Sucrose => D-Glucose + D-Fructose. Sucrose + H2O <=> D-Fructose + D-Glucose (R00801, EC 3.2.1.20). Catalysed by alpha-glucosidase: T19A02B_1394.
* D-Glucose 1-phosphate <=> alpha-D-Glucose 6-phosphate (R00959, EC 5.4.2.2). Catalysed by phosphoglucomutase: pgcA (T19A02B_1071).

The pathway described above: Galactose metabolism - Tenacibaculum vairaonense
KEGG pathway tvai00052
Class: Metabolism > Carbohydrate metabolism
